Organism: Sandaracinus amylolyticus. Proteins placed by automatic annotation (unreviewed entries).

Other members. Genes: lspA (DB32_003722, A0A0F6W3N1), lspA (DB32_003806, A0A0F6YI67)

Pathway: lipoprotein biosynthesis (signal peptide cleavage) (protein modification) in Sandaracinus amylolyticus.
